Organism: Peronospora effusa. Proteins placed by automatic annotation (unreviewed entries).

Other members. Genes: DD238_007925 (A0A3M6VB18)

Pathway: L-arabinan degradation (glycan metabolism) in Peronospora effusa.
